Pathway: Pentose phosphate pathway - Arcobacter sp. L
KEGG pathway arc00030
Organism: Arcobacter sp. L (Prokaryotes > Bacteria > Campylobacterota > Arcobacter)
Derived from the reference map by orthology, which does not show that the pathway is active here.
Class: Metabolism > Carbohydrate metabolism

## Pentose phosphate pathway, non-oxidative phase, fructose-6P => ribose-5P (module M00007, complete in this genome)
(1) D-Fructose 6-phosphate + D-Glyceraldehyde 3-phosphate <=> D-Erythrose 4-phosphate + D-Xylulose 5-phosphate (R01067, EC 2.2.1.1). Catalysed by transketolase: ABLL_0304.
(2) D-Erythrose 4-phosphate + D-Fructose 6-phosphate <=> Sedoheptulose 7-phosphate + D-Glyceraldehyde 3-phosphate. Sedoheptulose 7-phosphate + D-Glyceraldehyde 3-phosphate <=> D-Erythrose 4-phosphate + D-Fructose 6-phosphate (R08575, EC 2.2.1.2). Catalysed by transaldolase: ABLL_0358.
(3) Sedoheptulose 7-phosphate + D-Glyceraldehyde 3-phosphate <=> D-Ribose 5-phosphate + D-Xylulose 5-phosphate (R01641, EC 2.2.1.1). Catalysed by transketolase: ABLL_0304.
(4) D-Xylulose 5-phosphate <=> D-Ribulose 5-phosphate. D-Ribulose 5-phosphate <=> D-Xylulose 5-phosphate (R01529, EC 5.1.3.1). Catalysed by ribulose-phosphate 3-epimerase: ABLL_1085.
(5) D-Ribulose 5-phosphate <=> D-Ribose 5-phosphate. D-Ribose 5-phosphate <=> D-Ribulose 5-phosphate (R01056, EC 5.3.1.6). Catalysed by ribose 5-phosphate isomerase B: ABLL_0777.

## Pentose phosphate pathway (Pentose phosphate cycle) (module M00004, partly present)
(1) beta-D-Glucose 6-phosphate => D-Glucono-1,5-lactone 6-phosphate. Reaction R02736 or R10907. No gene is listed for this step.
(2) D-Glucono-1,5-lactone 6-phosphate => 6-Phospho-D-gluconate. Reaction R02035. No gene is listed for this step.
(3) 6-Phospho-D-gluconate => D-Ribulose 5-phosphate. Reaction R01528 or R10221. No gene is listed for this step.
(4) D-Ribulose 5-phosphate <=> D-Xylulose 5-phosphate. Reaction R01529 (ABLL_1085), as in step 4 of module M00007.
(5) From the product of step 3: D-Ribulose 5-phosphate <=> D-Ribose 5-phosphate. Reaction R01056 (ABLL_0777), as in step 5 of module M00007.
(6) D-Ribose 5-phosphate + D-Xylulose 5-phosphate <=> Sedoheptulose 7-phosphate + D-Glyceraldehyde 3-phosphate. Reaction R01641 (ABLL_0304), as in step 3 of module M00007.
(7) Sedoheptulose 7-phosphate + D-Glyceraldehyde 3-phosphate <=> D-Erythrose 4-phosphate + D-Fructose 6-phosphate. Reaction R08575 (ABLL_0358), as in step 2 of module M00007.
(8) D-Erythrose 4-phosphate + D-Xylulose 5-phosphate <=> D-Fructose 6-phosphate + D-Glyceraldehyde 3-phosphate. Reaction R01067 (ABLL_0304), as in step 1 of module M00007.
(9) D-Fructose 6-phosphate <=> alpha-D-Glucose 6-phosphate. alpha-D-Glucose 6-phosphate <=> D-Fructose 6-phosphate (R13199, EC 5.3.1.9). Catalysed by glucose-6-phosphate isomerase: ABLL_1068.
(10) alpha-D-Glucose 6-phosphate <=> beta-D-Glucose 6-phosphate (R02739, EC 5.3.1.9). Catalysed by glucose-6-phosphate isomerase: ABLL_1068.

## Further reactions
- D-Fructose 1,6-bisphosphate <=> D-Glyceraldehyde 3-phosphate. D-Fructose 1,6-bisphosphate <=> Glycerone phosphate + D-Glyceraldehyde 3-phosphate (R01068, EC 4.1.2.13). Catalysed by fructose-bisphosphate aldolase, class II: ABLL_0506.
- D-Ribose 5-phosphate <=> 5-Phospho-alpha-D-ribose 1-diphosphate. ATP + D-Ribose 5-phosphate <=> AMP + 5-Phospho-alpha-D-ribose 1-diphosphate (R01049, EC 2.7.6.1). Catalysed by ribose-phosphate pyrophosphokinase: ABLL_0623.
- D-Fructose 1,6-bisphosphate => D-Fructose 6-phosphate. D-Fructose 1,6-bisphosphate + H2O <=> D-Fructose 6-phosphate + Orthophosphate (R00762, EC 3.1.3.11). Catalysed by fructose-1,6-bisphosphatase I: ABLL_1547.
- alpha-D-Glucose 6-phosphate <=> beta-D-Fructose 6-phosphate (R02740, EC 5.3.1.9). Catalysed by glucose-6-phosphate isomerase: ABLL_1068.
- alpha-D-Ribose 1-phosphate <=> D-Ribose 5-phosphate (R01057, EC 5.4.2.2). Catalysed by phosphomannomutase / phosphoglucomutase: ABLL_1070, ABLL_2259.

## Modules complete in this genome
- PRPP biosynthesis, ribose-5P => PRPP (M00005)
- Pentose phosphate pathway, non-oxidative phase, fructose-6P => ribose-5P (M00007)
